A KEGG organism pathway
Organism: Corynebacterium auriscanis (Prokaryotes > Bacteria > Actinomycetota > Corynebacterium)
Projected from a reference pathway through KEGG orthologs, so not all of it need apply to this organism.
Only part of this genome's gene assignments is listed here.

Reaction sequence 1 (genes listed for only part of it)
Step 1: Palmitoyl-CoA => trans-Hexadec-2-enoyl-CoA. Palmitoyl-CoA + FAD <=> trans-Hexadec-2-enoyl-CoA + FADH2 (R01279, EC 1.3.3.6, 1.3.8.7, 1.3.8.8). Catalysed by acyl-CoA oxidase: mmgC4 (CAURIC_10425); acyl-CoA dehydrogenase: mmgC2 (CAURIC_02010); long-chain-acyl-CoA dehydrogenase: mmgC5 (CAURIC_10480).
Step 2: trans-Hexadec-2-enoyl-CoA <=> (S)-3-Hydroxyhexadecanoyl-CoA. (S)-3-Hydroxyhexadecanoyl-CoA <=> trans-Hexadec-2-enoyl-CoA + H2O (R04738, EC 4.2.1.17). Catalysed by enoyl-CoA hydratase: echA1 (CAURIC_02490); 3-hydroxyacyl-CoA dehydrogenase / enoyl-CoA hydratase / 3-hydroxybutyryl-CoA epimerase: fadJ (CAURIC_01190).
Step 3: (S)-3-Hydroxyhexadecanoyl-CoA <=> 3-Oxopalmitoyl-CoA. (S)-3-Hydroxyhexadecanoyl-CoA + NAD+ <=> 3-Oxopalmitoyl-CoA + NADH + H+ (R04737, EC 1.1.1.35). Catalysed by 3-hydroxyacyl-CoA dehydrogenase / enoyl-CoA hydratase / 3-hydroxybutyryl-CoA epimerase: fadJ.
Step 4: 3-Oxopalmitoyl-CoA <=> Tetradecanoyl-CoA + Acetyl-CoA. Reaction R03991.
Step 5: Tetradecanoyl-CoA => trans-Tetradec-2-enoyl-CoA. Tetradecanoyl-CoA + FAD <=> trans-Tetradec-2-enoyl-CoA + FADH2 (R03990, EC 1.3.3.6, 1.3.8.7, 1.3.8.8). Catalysed by acyl-CoA oxidase: mmgC4; acyl-CoA dehydrogenase: mmgC2; long-chain-acyl-CoA dehydrogenase: mmgC5.
Step 6: trans-Tetradec-2-enoyl-CoA <=> (S)-3-Hydroxytetradecanoyl-CoA. (S)-3-Hydroxytetradecanoyl-CoA <=> trans-Tetradec-2-enoyl-CoA + H2O (R04740, EC 4.2.1.17). Catalysed by enoyl-CoA hydratase: echA1; 3-hydroxyacyl-CoA dehydrogenase / enoyl-CoA hydratase / 3-hydroxybutyryl-CoA epimerase: fadJ.
Step 7: (S)-3-Hydroxytetradecanoyl-CoA <=> 3-Oxotetradecanoyl-CoA. (S)-3-Hydroxytetradecanoyl-CoA + NAD+ <=> 3-Oxotetradecanoyl-CoA + NADH (R04739, EC 1.1.1.35). Catalysed by 3-hydroxyacyl-CoA dehydrogenase / enoyl-CoA hydratase / 3-hydroxybutyryl-CoA epimerase: fadJ.
Step 8: 3-Oxotetradecanoyl-CoA <=> Lauroyl-CoA + Acetyl-CoA. Reaction R03858.
Step 9: Lauroyl-CoA => 2-trans-Dodecenoyl-CoA. Lauroyl-CoA + FAD <=> 2-trans-Dodecenoyl-CoA + FADH2 (R03857, EC 1.3.3.6, 1.3.8.7, 1.3.8.8). Catalysed by acyl-CoA oxidase: mmgC4; acyl-CoA dehydrogenase: mmgC2; long-chain-acyl-CoA dehydrogenase: mmgC5.
Step 10: 2-trans-Dodecenoyl-CoA <=> (S)-3-Hydroxydodecanoyl-CoA. (S)-3-Hydroxydodecanoyl-CoA <=> 2-trans-Dodecenoyl-CoA + H2O (R04170, EC 4.2.1.17). Catalysed by enoyl-CoA hydratase: echA1; 3-hydroxyacyl-CoA dehydrogenase / enoyl-CoA hydratase / 3-hydroxybutyryl-CoA epimerase: fadJ.
Step 11: (S)-3-Hydroxydodecanoyl-CoA <=> 3-Oxododecanoyl-CoA. (S)-3-Hydroxydodecanoyl-CoA + NAD+ <=> 3-Oxododecanoyl-CoA + NADH + H+ (R04741, EC 1.1.1.35). Catalysed by 3-hydroxyacyl-CoA dehydrogenase / enoyl-CoA hydratase / 3-hydroxybutyryl-CoA epimerase: fadJ.
Step 12: 3-Oxododecanoyl-CoA <=> Decanoyl-CoA + Acetyl-CoA. Reaction R04742.
Step 13: Decanoyl-CoA => trans-Dec-2-enoyl-CoA. Decanoyl-CoA + FAD <=> trans-Dec-2-enoyl-CoA + FADH2 (R04754, EC 1.3.3.6, 1.3.8.7, 1.3.8.8). Catalysed by acyl-CoA oxidase: mmgC4; acyl-CoA dehydrogenase: mmgC2; long-chain-acyl-CoA dehydrogenase: mmgC5.
Step 14: trans-Dec-2-enoyl-CoA <=> (S)-Hydroxydecanoyl-CoA. (S)-Hydroxydecanoyl-CoA <=> trans-Dec-2-enoyl-CoA + H2O (R04744, EC 4.2.1.17). Catalysed by enoyl-CoA hydratase: echA1; 3-hydroxyacyl-CoA dehydrogenase / enoyl-CoA hydratase / 3-hydroxybutyryl-CoA epimerase: fadJ.
Step 15: (S)-Hydroxydecanoyl-CoA <=> 3-Oxodecanoyl-CoA. Reaction R04743.
Step 16: 3-Oxodecanoyl-CoA <=> Octanoyl-CoA + Acetyl-CoA. Reaction R03778.
Step 17: Octanoyl-CoA => trans-Oct-2-enoyl-CoA. Octanoyl-CoA + FAD <=> trans-Oct-2-enoyl-CoA + FADH2 (R03777, EC 1.3.3.6, 1.3.8.7, 1.3.8.8). Catalysed by acyl-CoA oxidase: mmgC4; acyl-CoA dehydrogenase: mmgC2; long-chain-acyl-CoA dehydrogenase: mmgC5.
Step 18: trans-Oct-2-enoyl-CoA <=> (S)-3-Hydroxyoctanoyl-CoA. (S)-3-Hydroxyoctanoyl-CoA <=> trans-Oct-2-enoyl-CoA + H2O (R04746, EC 4.2.1.17). Catalysed by enoyl-CoA hydratase: echA1; 3-hydroxyacyl-CoA dehydrogenase / enoyl-CoA hydratase / 3-hydroxybutyryl-CoA epimerase: fadJ.
Step 19: (S)-3-Hydroxyoctanoyl-CoA <=> 3-Oxooctanoyl-CoA. (S)-3-Hydroxyoctanoyl-CoA + NAD+ <=> 3-Oxooctanoyl-CoA + NADH + H+ (R04745, EC 1.1.1.35). Catalysed by 3-hydroxyacyl-CoA dehydrogenase / enoyl-CoA hydratase / 3-hydroxybutyryl-CoA epimerase: fadJ.
Step 20: 3-Oxooctanoyl-CoA <=> Hexanoyl-CoA + Acetyl-CoA. Reaction R04747.
Step 21: Hexanoyl-CoA => trans-Hex-2-enoyl-CoA. Hexanoyl-CoA + FAD <=> trans-Hex-2-enoyl-CoA + FADH2 (R04751, EC 1.3.3.6, 1.3.8.7, 1.3.8.8). Catalysed by acyl-CoA oxidase: mmgC4; acyl-CoA dehydrogenase: mmgC2; long-chain-acyl-CoA dehydrogenase: mmgC5.
Step 22: trans-Hex-2-enoyl-CoA <=> (S)-Hydroxyhexanoyl-CoA. (S)-Hydroxyhexanoyl-CoA <=> trans-Hex-2-enoyl-CoA + H2O (R04749, EC 4.2.1.17). Catalysed by enoyl-CoA hydratase: echA1; 3-hydroxyacyl-CoA dehydrogenase / enoyl-CoA hydratase / 3-hydroxybutyryl-CoA epimerase: fadJ.
Step 23: (S)-Hydroxyhexanoyl-CoA <=> 3-Oxohexanoyl-CoA. (S)-Hydroxyhexanoyl-CoA + NAD+ <=> 3-Oxohexanoyl-CoA + NADH + H+ (R04748, EC 1.1.1.35). Catalysed by 3-hydroxyacyl-CoA dehydrogenase / enoyl-CoA hydratase / 3-hydroxybutyryl-CoA epimerase: fadJ.
Step 24: 3-Oxohexanoyl-CoA <=> Butanoyl-CoA + Acetyl-CoA. Acetyl-CoA + Butanoyl-CoA <=> CoA + 3-Oxohexanoyl-CoA (R01177, EC 2.3.1.9). Catalysed by acetyl-CoA C-acetyltransferase: fadA (CAURIC_01195), fadI (CAURIC_04605).
Step 25: Butanoyl-CoA => Crotonoyl-CoA. Butanoyl-CoA + FAD <=> FADH2 + Crotonoyl-CoA (R01175, EC 1.3.3.6, 1.3.8.7). Catalysed by acyl-CoA oxidase: mmgC4; acyl-CoA dehydrogenase: mmgC2.
Step 26: Crotonoyl-CoA <=> (S)-3-Hydroxybutanoyl-CoA. (S)-3-Hydroxybutanoyl-CoA <=> Crotonoyl-CoA + H2O (R03026, EC 4.2.1.17). Catalysed by enoyl-CoA hydratase: echA1; 3-hydroxyacyl-CoA dehydrogenase / enoyl-CoA hydratase / 3-hydroxybutyryl-CoA epimerase: fadJ.
Step 27: (S)-3-Hydroxybutanoyl-CoA <=> Acetoacetyl-CoA. (S)-3-Hydroxybutanoyl-CoA + NAD+ <=> Acetoacetyl-CoA + NADH + H+ (R01975, EC 1.1.1.35). Catalysed by 3-hydroxyacyl-CoA dehydrogenase / enoyl-CoA hydratase / 3-hydroxybutyryl-CoA epimerase: fadJ.
Step 28: Acetoacetyl-CoA <=> Acetyl-CoA. 2 Acetyl-CoA <=> CoA + Acetoacetyl-CoA (R00238, EC 2.3.1.9). Catalysed by acetyl-CoA C-acetyltransferase: fadA, fadI.

Further reactions
* Hexadecanoic acid <=> Palmitoyl-CoA. ATP + Hexadecanoic acid + CoA <=> AMP + Palmitoyl-CoA + Diphosphate (R01280, EC 6.2.1.3). Catalysed by long-chain-fatty-acid---CoA ligase: CAURIC_03510.
* (S)-3-Hydroxybutanoyl-CoA <=> (R)-3-Hydroxybutanoyl-CoA (R03276, EC 5.1.2.3). Catalysed by 3-hydroxyacyl-CoA dehydrogenase / enoyl-CoA hydratase / 3-hydroxybutyryl-CoA epimerase: fadJ.
* Glutaryl-CoA => Crotonoyl-CoA. Glutaryl-CoA + FAD <=> FADH2 + Crotonoyl-CoA + CO2 (R02487, EC 1.3.8.6). Catalysed by glutaryl-CoA dehydrogenase: mmgC1 (CAURIC_01450).

Name of this pathway: Fatty acid degradation - Corynebacterium auriscanis
KEGG pathway caus00071
Class: Metabolism > Lipid metabolism

Modules complete in this genome
* beta-Oxidation, acyl-CoA synthesis (M00086)
